Path2Models BMID000000141145: D-Glutamine and D-glutamate metabolism
Organism: Tetrahymena thermophila (strain SB210)
3 reactions and 6 genes.
The model assigns no subsystems; reactions are grouped by the KEGG pathway of their KEGG reaction, so a group may be only a fragment of its pathway. Arrows are two-way because the pipeline did not curate directions.

- H2O + L-glutamine zwitterion <=> NH4(+) + L-glutamate in the intracellular. L-Glutamine amidohydrolase (EC 1.4.1.13, 1.4.7.1, 3.5.1.2, 3.5.1.38, 4.3.3.6, 6.3.5.4, 6.3.5.5), encoded by TTHERM_01084100 or TTHERM_01084110.
- H2O + NAD(+) + L-glutamate <=> H(+) + NADH(2-) + NH4(+) + 2-oxoglutarate in the intracellular. L-glutamate:NAD+ oxidoreductase (deaminating) (EC 1.4.1.2, 1.4.1.3, 1.4.1.4), encoded by TTHERM_00787250 or TTHERM_01048110 or TTHERM_01049200 or TTHERM_00192090.
- H2O + NADP(+) + L-glutamate <=> H(+) + NH4(+) + 2-oxoglutarate + NADPH in the intracellular. L-Glutamate:NADP+ oxidoreductase (deaminating) (EC 1.4.1.13, 1.4.1.2, 1.4.1.3, 1.4.1.4), encoded by TTHERM_00787250 or TTHERM_01048110 or TTHERM_01049200 or TTHERM_00192090.